One subsystem of EMBL GEMs Demequina salsinemoris NBRC 105323, a genome-scale metabolic model of Demequina salsinemoris NBRC 105323: 15 reactions and 15 genes.
The model file names no subsystems; reactions are grouped by the subsystem or pathway that their identifiers have in BiGG, VMH, KEGG or MetaCyc, so a group may be only a fragment of its pathway.

1. Phosphoribosylpyrophosphate synthetase, EC 2.7.6.1
   ATP + Alpha-D-Ribose 5-phosphate <-> AMP + H+ + 5-Phospho-alpha-D-ribose 1-diphosphate  (cytosol)
   Genes: WP_062203592.1

2. ATP phosphoribosyltransferase, EC 2.4.2.17
   ATP + 5-Phospho-alpha-D-ribose 1-diphosphate -> Diphosphate + 1-(5-Phosphoribosyl)-ATP  (cytosol)
   Genes: WP_062202255.1

3. Phosphoribosyl-ATP pyrophosphatase, EC 3.6.1.31
   H2O + 1-(5-Phosphoribosyl)-ATP -> H+ + Diphosphate + 1-(5-Phosphoribosyl)-AMP  (cytosol)
   Genes: WP_062202254.1

4. Phosphoribosyl-AMP cyclohydrolase, EC 3.5.4.19
   H2O + 1-(5-Phosphoribosyl)-AMP -> 1-(5-Phosphoribosyl)-5-[(5-phosphoribosylamino)methylideneamino]imidazole-4-carboxamide  (cytosol)
   Genes: WP_062202424.1

5. 1-(5-phosphoribosyl)-5-[(5-phosphoribosylamino)methylideneamino)imidazole-4-carboxamide isomerase, EC 5.3.1.16
   1-(5-Phosphoribosyl)-5-[(5-phosphoribosylamino)methylideneamino]imidazole-4-carboxamide <-> 5-[(5-phospho-1-deoxyribulos-1-ylamino)methylideneamino]-1-(5-phosphoribosyl)imidazole-4-carboxamide  (cytosol)
   Genes: WP_062203171.1

6. Imidazole-glycerol-3-phosphate synthase, EC 4.1.3.-
   L-Glutamine + 5-[(5-phospho-1-deoxyribulos-1-ylamino)methylideneamino]-1-(5-phosphoribosyl)imidazole-4-carboxamide -> 5-Amino-1-(5-Phospho-D-ribosyl)imidazole-4-carboxamide + D-erythro-1-(Imidazol-4-yl)glycerol 3-phosphate + L-Glutamate + H+  (cytosol)
   Genes: WP_062202430.1

7. Imidazoleglycerol-phosphate dehydratase, EC 4.2.1.19
   D-erythro-1-(Imidazol-4-yl)glycerol 3-phosphate -> H2O + 3-(Imidazol-4-yl)-2-oxopropyl phosphate  (cytosol)
   Genes: WP_062203164.1

8. Histidinol-phosphate transaminase, EC 2.6.1.9
   L-Glutamate + 3-(Imidazol-4-yl)-2-oxopropyl phosphate -> 2-Oxoglutarate + L-Histidinol phosphate  (cytosol)
   Genes: WP_062203162.1 or WP_062206291.1

9. Histidinol-phosphatase, EC 3.1.3.15
   H2O + L-Histidinol phosphate -> L-Histidinol + Phosphate  (cytosol)
   Genes: WP_062201108.1

10. Histidinol dehydrogenase, EC 1.1.1.23
   H2O + L-Histidinol + 2 NAD+ -> 3 H+ + L-Histidine + 2 NADH  (cytosol)
   Genes: WP_062203154.1

11. Histidase r, EC 4.3.1.3
   L-Histidine -> Ammonium + Urocanate  (cytosol)
   Genes: WP_062201448.1

12. Urocanase, EC 4.2.1.49
   H2O + Urocanate -> 4-Imidazolone-5-propanoate  (cytosol)
   Genes: WP_062201700.1

13. Imidazolonepropionase, EC 3.5.2.7
   H2O + 4-Imidazolone-5-propanoate -> H+ + N-Formimidoyl-L-glutamate  (cytosol)
   Genes: WP_062201443.1

14. FORGLUIH, EC 3.5.3.13
   2 H+ + H2O + N-Formimidoyl-L-glutamate -> Ammonia + N-Formyl-L-glutamate  (cytosol)
   Genes: WP_062201445.1

15. N-Formyl-L-glutamate amidohydrolase, EC 3.5.1.68
   H2O + N-Formyl-L-glutamate -> Formate + L-Glutamate + 2 H+  (cytosol)

Genes: WP_062202255.1, WP_062201445.1, WP_062201448.1, WP_062203154.1, WP_062201108.1, WP_062203162.1, WP_062206291.1, WP_062202430.1, WP_062203164.1, WP_062201443.1, WP_062202424.1, WP_062202254.1, WP_062203171.1, WP_062203592.1, WP_062201700.1

Subsystem: Histidine metabolism